Organism: Mycobacterium kumamotonense. Proteins placed by automatic annotation (unreviewed entries).

Member: glucosamine-1-phosphate N-acetyltransferase (EC 2.3.1.157); UDP-N-acetylglucosamine diphosphorylase (EC 2.7.7.23). Genes: glmU (ACT18_02170, A0A1B8SM71)
  alpha-D-glucosamine 1-phosphate + acetyl-CoA = N-acetyl-alpha-D-glucosamine 1-phosphate + CoA + H(+) [RHEA:13725]
  N-acetyl-alpha-D-glucosamine 1-phosphate + UTP + H(+) = UDP-N-acetyl-alpha-D-glucosamine + diphosphate [RHEA:13509]

Pathway: LPS lipid A biosynthesis (bacterial outer membrane biogenesis) in Mycobacterium kumamotonense.
